Organism: Bos taurus

Receptors in cell-cell communication lists:
1. ADGRB3: listed by ConnectomeDB2025; inferred from the human pair; PMID 21262840

Ligand: C1QL4